Organism: Zostera marina
Source: MapMan bin assignment (PLAZA 5.0)

Genes assigned to this bin (3):
- Zosma03g02650
- Zosma06g02710
- Zosma03g29270

MapMan bin: Protein modification > phosphorylation > TKL protein kinase superfamily > protein kinase (LRR-XIV)
Identifier: 18.4.1.14
Parent bin: Protein modification > phosphorylation > TKL protein kinase superfamily
